MapMan bin: DNA damage response > DNA damage sensing and signalling > DNA damage checkpoint activation > 9-1-1 DNA damage sensor complex > component HUS1
Species: Zostera marina
Database: MapMan bin assignment (PLAZA 5.0)
Identifier: 14.1.3.2.3
Parent bin: DNA damage response > DNA damage sensing and signalling > DNA damage checkpoint activation > 9-1-1 DNA damage sensor complex

Genes assigned to this bin (1):
- Zosma04g15270
